Carbohydrate-active enzymes of one genome, by CAZy family (locus or protein name [GenBank protein]).
Glycoside Hydrolases (GH) in 11 proteins; GlycosylTransferases (GT) in 29 proteins; Carbohydrate Esterases (CE) in 1 proteins; Carbohydrate-Binding Modules (CBM) in 4 proteins

GH2
  IBB96_06675 [QTA42552.1]
GH13
  IBB96_07345 [QTA42660.1]
  IBB96_06755 (fragment) [QTA42564.1]
GH23
  IBB96_03915 [QTA43669.1]
GH25
  IBB96_03615 [QTA43617.1]
GH32
  IBB96_08280 [QTA42821.1]
GH66
  IBB96_00975 (fragment) [QTA43182.1]
GH73
  IBB96_04305 [QTA43726.1]
  IBB96_02645 [QTA43449.1]
  IBB96_00740 [QTA43160.1]
GH77
  IBB96_04885 (MalQ) [QTA43814.1]
GT1
  IBB96_05125 (fragment) [QTA42302.1]
  IBB96_05130 (fragment) [QTA42303.1]
GT2
  IBB96_07070 [QTA43888.1]
  IBB96_05100 (fragment) [QTA43868.1]
  IBB96_05165 [QTA42305.1]
  IBB96_05105 (fragment) [QTA42299.1]
  IBB96_07055 [QTA43887.1]
  IBB96_00330 [QTA43112.1]
  IBB96_07030 [QTA42609.1]
  IBB96_07040 [QTA42611.1]
  IBB96_07015 [QTA42606.1]
GT2+GT8
  IBB96_06580 [QTA42538.1]
GT4
  IBB96_02955 [QTA43840.1]
  IBB96_02960 [QTA43501.1]
  IBB96_07035 [QTA42610.1]
  IBB96_02260 (GtfA) [QTA43383.1]
GT8
  IBB96_02265 (GtfB) [QTA43384.1]
GT28
  IBB96_03795 [QTA43647.1]
GT32
  IBB96_05120 [QTA42301.1]
GT35
  IBB96_04880 (GlgP) [QTA43813.1]
GT51
  IBB96_01245 [QTA43228.1]
  IBB96_08950 [QTA42923.1]
  IBB96_01320 [QTA43238.1]
GT101
  IBB96_05170 (fragment) [QTA42306.1]
  IBB96_05175 (fragment) [QTA43870.1]
GT119
  IBB96_02595 [QTA43439.1]
  IBB96_05775 [QTA42409.1]
GT125
  IBB96_05115 [QTA42300.1]
CE9
  IBB96_02665 (NagA) [QTA43451.1]
CBM41+CBM48
  IBB96_06760 (fragment) [QTA42565.1]
CBM50
  IBB96_02385 [QTA43404.1]
  IBB96_09775 [QTA43059.1]

Name of this entry: Streptococcus thermophilus 13499.